Nitrate reduction (assimilation) in Mesorhizobium waimense

Class: Nitrogen metabolism. Proteins placed by automatic annotation (unreviewed entries).

Other members. Genes: D3227_19005 (A0A3A5KN92)
